A KEGG organism pathway
Organism: Prionailurus bengalensis (leopard cat) (Eukaryotes > Animals > Mammals > Carnivora)
The steps and any description are KEGG's general ones. This genome's genes are matched to them by orthology.

## Interactions and regulation (reference wiring, genes placed by orthology)
- Key: -> activation, -| inhibition, => induced expression, =| repressed expression, --- binding, -+- dissociation, ..> indirect effect, -/- lost interaction, ... state change.
- TNF -> TNFRSF1A
- TNFRSF1A -> NFKB1/RELA (indirect effect)
- NFKB1/RELA => IL6
- IL6 -> IL6R
- IL6R => SOCS3 (indirect effect)
- SOCS3 -| IRS1/IRS2
- IRS1/IRS2 -> PIK3CD group (PIK3CD, PIK3CA, PIK3CB, PIK3R3, PIK3R2, PIK3R1)
- PIK3CD group -> AKT1/AKT3/AKT2 (indirect effect)
- AKT1/AKT3/AKT2 -| GSK3A/GSK3B (phosphorylation)
- INS -> INSR
- INSR -> IRS1/IRS2
- LEP -> LEPR
- LEPR -> PRKAA2 group (PRKAA2, PRKAA1, PRKAB1, PRKAB2, PRKAG1, PRKAG3, PRKAG2) (indirect effect)
- D-Glucose -> MLXIP/MLXIPL/MLX
- MLXIP/MLXIPL/MLX => PKLR
- NR1H3 --- RXRA
- the complex of NR1H3 + RXRA => SREBF1
- ADIPOQ -> ADIPOR2/ADIPOR1
- ADIPOQ -> PPARA (indirect effect)
- ADIPOR2/ADIPOR1 -> PRKAA2 group (indirect effect)
- PPARA --- RXRA
- Fatty acid -> PPARA; CDC42/122480120 [CDC42]; RAC1/122474541 [RAC1]; TNF; ERN1; EIF2AK3 (indirect effect)
- Fatty acid -> FASLG
- TNF -> MAPK10/MAPK9/MAPK8 (indirect effect)
- MAPK10/MAPK9/MAPK8 -> ITCH (phosphorylation)
- ITCH -> CASP8 (indirect effect)
- CASP8 -> BID
- BID -> 122473077 [CYC] group (122473077 [CYC], 122479500 [CYC], 122488013 [CYC], 122491714 [CYC]) (indirect effect)
- 122473077 [CYC] group -> CASP3; CASP7 (indirect effect)
- RAC1/122474541 [RAC1] -> MAP3K11
- MAP3K11 -> MAPK10/MAPK9/MAPK8 (indirect effect)
- MAPK10/MAPK9/MAPK8 -> FOS/JUN
- CDC42/122480120 [CDC42] -> MAP3K11
- EIF2AK3 phosphorylates EIF2S1
- EIF2S1 -> ATF4
- ATF4 -> DDIT3
- DDIT3 -> BCL2L11
- BCL2L11 -> BAX
- ERN1 -> TRAF2; XBP1
- XBP1 => CEBPA
- TRAF2 -> MAP3K5; IKBKB
- MAP3K5 -> MAPK10/MAPK9/MAPK8
- IKBKB -> NFKB1/RELA
- NFKB1/RELA => IL1A/IL1B; TNF
- FASLG -> FAS
- FAS -> CASP8 (indirect effect)

## Genes
- SDHA (122495941): succinate dehydrogenase [ubiquinone] flavoprotein subunit, mitochondrial isoform X1 [K00234; EC 1.3.5.1]
- SDHB (122479993): succinate dehydrogenase [ubiquinone] iron-sulfur subunit, mitochondrial [K00235; EC 1.3.5.1]
- SDHC (122476291): succinate dehydrogenase (ubiquinone) cytochrome b560 subunit [K00236]
- SDHD (122482956): succinate dehydrogenase (ubiquinone) membrane anchor subunit [K00237]
- 122494168: cytochrome b-c1 complex subunit Rieske, mitochondrial [K00411; EC 7.1.1.8]
- CYTB (26129501): ubiquinol-cytochrome c reductase cytochrome b subunit [K00412]
- 122495924: ubiquinol-cytochrome c reductase cytochrome c1 subunit [K00413]
- 122487236: cytochrome b-c1 complex subunit 1, mitochondrial isoform X1 [K00414]
- 122471573: cytochrome b-c1 complex subunit 2, mitochondrial [K00415]
- 122480448: ubiquinol-cytochrome c reductase subunit 6 [K00416]
- 122491771: cytochrome b-c1 complex subunit 7-like [K00417]
- 122495631: cytochrome b-c1 complex subunit 7 [K00417]
- 122487361: ubiquinol-cytochrome c reductase subunit 8 [K00418]
- 122470412: ubiquinol-cytochrome c reductase subunit 9 [K00419]
- PIK3CD (122482064): phosphatidylinositol 4,5-bisphosphate 3-kinase catalytic subunit delta isoform isoform X1 [K00922; EC 2.7.1.153]
- PIK3CA (122491710): phosphatidylinositol 4,5-bisphosphate 3-kinase catalytic subunit alpha isoform [K00922; EC 2.7.1.153]
- PIK3CB (122491934): LOW QUALITY PROTEIN: phosphatidylinositol 4,5-bisphosphate 3-kinase catalytic subunit beta isoform [K00922; EC 2.7.1.153]
- BAX (122494846): apoptosis regulator BAX isoform X1 [K02159]
- CASP3 (122470647): caspase-3 isoform X1 [K02187; EC 3.4.22.56]
- COX1 (26129492): cytochrome c oxidase subunit I [K02256; EC 7.1.1.9]
- COX2 (26129494): cytochrome c oxidase subunit 2 [K02261]
- COX3 (26129472): cytochrome c oxidase subunit 3 [K02262]
- 122487780: cytochrome c oxidase subunit 5B, mitochondrial-like [K02265]
- 122496756: cytochrome c oxidase subunit 5B, mitochondrial [K02265]
- 122477673: cytochrome c oxidase subunit 6B1-like [K02267]
- 122495656: cytochrome c oxidase subunit 6c [K02268]
- 122489702: cytochrome c oxidase subunit 7A2, mitochondrial [K02270]
- 122495057: cytochrome c oxidase subunit 7A1, mitochondrial isoform X1 [K02270]
- COX7A2L (122497227): cytochrome c oxidase subunit 7A-related protein, mitochondrial [K02270]
- 122490753: cytochrome c oxidase subunit 7c [K02272]
- 122483938: cytochrome c oxidase subunit 8 [K02273]
- NFKB1 (122478010): nuclear factor NF-kappa-B p105 subunit isoform X1 [K02580]
- PIK3R3 (122480440): phosphatidylinositol 3-kinase regulatory subunit gamma [K02649]
- PIK3R2 (122487093): phosphatidylinositol 3-kinase regulatory subunit beta [K02649]
- PIK3R1 (122489641): phosphatidylinositol 3-kinase regulatory subunit alpha isoform X1 [K02649]
- GSK3B (122491479): glycogen synthase kinase-3 beta isoform X1 [K03083; EC 2.7.11.26]
- TNF (122478253): tumor necrosis factor [K03156]
- TNFRSF1A (122473857): tumor necrosis factor receptor superfamily member 1A [K03158]
- TRAF2 (122474992): TNF receptor-associated factor 2 isoform X1 [K03173; EC 2.3.2.27]
- EIF2S1 (122469240): translation initiation factor 2 subunit 1 [K03237]
- NDUFS1 (122481685): NADH-ubiquinone oxidoreductase 75 kDa subunit, mitochondrial [K03934; EC 7.1.1.2]
- NDUFS2 (122476198): NADH dehydrogenase [ubiquinone] iron-sulfur protein 2, mitochondrial [K03935; EC 7.1.1.2]
- NDUFS3 (122484451): NADH dehydrogenase [ubiquinone] iron-sulfur protein 3, mitochondrial [K03936; EC 7.1.1.2]
- NDUFS4 (122493901): NADH dehydrogenase (ubiquinone) Fe-S protein 4 [K03937]
- NDUFS5 (122480323): NADH dehydrogenase (ubiquinone) Fe-S protein 5 [K03938]
- NDUFS6 (122495701): NADH dehydrogenase (ubiquinone) Fe-S protein 6 [K03939]
- NDUFS7 (122488599): NADH dehydrogenase [ubiquinone] iron-sulfur protein 7, mitochondrial [K03940; EC 7.1.1.2]
- NDUFS8 (122484078): NADH dehydrogenase [ubiquinone] iron-sulfur protein 8, mitochondrial isoform X1 [K03941; EC 7.1.1.2]
- NDUFV1 (122484069): NADH dehydrogenase [ubiquinone] flavoprotein 1, mitochondrial [K03942; EC 7.1.1.2]
- NDUFV2 (122470566): NADH dehydrogenase [ubiquinone] flavoprotein 2, mitochondrial [K03943; EC 7.1.1.2]
- NDUFV3 (122491130): NADH dehydrogenase (ubiquinone) flavoprotein 3 [K03944]
- NDUFA1 (122476829): NADH dehydrogenase [ubiquinone] 1 alpha subcomplex subunit 1 [K03945]
- 122479923: NADH dehydrogenase [ubiquinone] 1 alpha subcomplex subunit 1-like [K03945]
- 122495644: NADH dehydrogenase [ubiquinone] 1 alpha subcomplex subunit 1-like [K03945]
- NDUFA2 (122488156): NADH dehydrogenase (ubiquinone) 1 alpha subcomplex subunit 2 [K03946]
- 122467968: NADH dehydrogenase (ubiquinone) 1 alpha subcomplex subunit 3 [K03947]
- NDUFA3 (122494742): NADH dehydrogenase (ubiquinone) 1 alpha subcomplex subunit 3 [K03947]
- 122467851: NADH dehydrogenase (ubiquinone) 1 alpha subcomplex subunit 4 [K03948]
- COXFA4L2 (122473805): NADH dehydrogenase (ubiquinone) 1 alpha subcomplex subunit 4 [K03948]
- COXFA4 (122487930): NADH dehydrogenase (ubiquinone) 1 alpha subcomplex subunit 4 [K03948]
- NDUFA5 (122488162): NADH dehydrogenase (ubiquinone) 1 alpha subcomplex subunit 5 [K03949]
- NDUFA6 (122472845): NADH dehydrogenase (ubiquinone) 1 alpha subcomplex subunit 6 [K03950]
- NDUFA7 (122486819): NADH dehydrogenase (ubiquinone) 1 alpha subcomplex subunit 7 [K03951]
- NDUFA8 (122475473): NADH dehydrogenase (ubiquinone) 1 alpha subcomplex subunit 8 [K03952]
- NDUFA9 (122473527): NADH dehydrogenase (ubiquinone) 1 alpha subcomplex subunit 9 [K03953]
- NDUFA10 (122481983): NADH dehydrogenase (ubiquinone) 1 alpha subcomplex subunit 10 [K03954]
- NDUFAB1 (122471554): NADH dehydrogenase (ubiquinone) 1 alpha/beta subcomplex 1, acyl-carrier protein [K03955]
- NDUFA11 (122486769): NADH dehydrogenase (ubiquinone) 1 alpha subcomplex subunit 11 [K03956]
- 122472084: NADH dehydrogenase [ubiquinone] 1 beta subcomplex subunit 1-like [K03957]
- 122491047: NADH dehydrogenase [ubiquinone] 1 beta subcomplex subunit 1-like [K03957]
- NDUFB2 (122488404): NADH dehydrogenase (ubiquinone) 1 beta subcomplex subunit 2 [K03958]
- NDUFB3 (122481638): NADH dehydrogenase (ubiquinone) 1 beta subcomplex subunit 3 [K03959]
- NDUFB4 (122491484): NADH dehydrogenase (ubiquinone) 1 beta subcomplex subunit 4 [K03960]
- NDUFB5 (122491704): NADH dehydrogenase (ubiquinone) 1 beta subcomplex subunit 5 [K03961]
- NDUFB6 (122475205): NADH dehydrogenase (ubiquinone) 1 beta subcomplex subunit 6 [K03962]
- NDUFB7 (122486997): NADH dehydrogenase (ubiquinone) 1 beta subcomplex subunit 7 [K03963]
- NDUFB8 (122493142): NADH dehydrogenase (ubiquinone) 1 beta subcomplex subunit 8 [K03964]
- NDUFB9 (122495799): NADH dehydrogenase (ubiquinone) 1 beta subcomplex subunit 9 [K03965]
- NDUFB10 (122471838): NADH dehydrogenase (ubiquinone) 1 beta subcomplex subunit 10 [K03966]
- NDUFC1 (122497191): NADH dehydrogenase (ubiquinone) 1 subunit C1 [K03967]
- 122483290: NADH dehydrogenase (ubiquinone) 1 subunit C2 [K03968]
- ATF4 (122472782): cyclic AMP-dependent transcription factor ATF-4 [K04374]
- FOS (122469346): proto-oncogene c-Fos [K04379]
- IL1A (122497170): interleukin-1 alpha [K04383]
- FASLG (122476073): tumor necrosis factor ligand superfamily member 6 [K04389]
- FAS (122492668): tumor necrosis factor receptor superfamily member 6 isoform X1 [K04390]
- RAC1 (122471262): ras-related C3 botulinum toxin substrate 1 isoform X1 [K04392]
- 122474541: LOW QUALITY PROTEIN: ras-related C3 botulinum toxin substrate 1-like [K04392]
- CDC42 (122480065): cell division control protein 42 homolog isoform X1 [K04393]
- 122480120: LOW QUALITY PROTEIN: cell division control protein 42 homolog [K04393]
- CASP7 (122493262): caspase-7 [K04397; EC 3.4.22.60]
- CASP8 (122481641): caspase-8 [K04398; EC 3.4.22.61]
- MAP3K11 (122484467): mitogen-activated protein kinase kinase kinase 11 [K04419; EC 2.7.11.25]
- MAP3K5 (122490389): mitogen-activated protein kinase kinase kinase 5 isoform X1 [K04426; EC 2.7.11.25]
- MAPK10 (122478691): mitogen-activated protein kinase 10 isoform X1 [K04440; EC 2.7.11.24]
- MAPK9 (122485896): mitogen-activated protein kinase 9 isoform X1 [K04440; EC 2.7.11.24]
- MAPK8 (122492960): mitogen-activated protein kinase 8 isoform X1 [K04440; EC 2.7.11.24]
- MAPK12 (122472987): mitogen-activated protein kinase 12 [K04441; EC 2.7.11.24]
- MAPK11 (122472989): mitogen-activated protein kinase 11 isoform X1 [K04441; EC 2.7.11.24]
- MAPK14 (122490348): mitogen-activated protein kinase 14 isoform X1 [K04441; EC 2.7.11.24]
- MAPK13 (122490350): mitogen-activated protein kinase 13 isoform X1 [K04441; EC 2.7.11.24]
- JUN (122480569): transcription factor AP-1 [K04448]
- DDIT3 (122473818): DNA damage-inducible transcript 3 protein [K04452]
- AKT1 (122469592): RAC-alpha serine/threonine-protein kinase isoform X1 [K04456; EC 2.7.11.1]
- AKT3 (122476061): RAC-gamma serine/threonine-protein kinase isoform X1 [K04456; EC 2.7.11.1]
- AKT2 (122494042): RAC-beta serine/threonine-protein kinase isoform X1 [K04456; EC 2.7.11.1]
- IL1B (122497169): interleukin-1 beta [K04519]
- INS (122484127): insulin [K04526]
- INSR (122488640): LOW QUALITY PROTEIN: insulin receptor [K04527; EC 2.7.10.1]
- SOCS3 (122486151): suppressor of cytokine signaling 3 [K04696]
- BID (122473088): BH3-interacting domain death agonist [K04726]
- RELA (122484468): transcription factor p65 [K04735]
- IL6R (122476366): interleukin-6 receptor subunit alpha [K05055]
- LEPR (122480606): leptin receptor isoform X1 [K05062]
- IL6 (122487989): interleukin-6 [K05405]
- LEP (122488215): leptin [K05424]
- ITCH (122497546): E3 ubiquitin-protein ligase Itchy homolog isoform X1 [K05632; EC 2.3.2.26]
- IRS2 (122484873): insulin receptor substrate 2 [K07187]
- SREBF1 (122485049): sterol regulatory element-binding protein 1 isoform X1 [K07197]
- PRKAA2 (122480559): LOW QUALITY PROTEIN: 5'-AMP-activated protein kinase catalytic subunit alpha-2 [K07198; EC 2.7.11.31]
- PRKAA1 (122494291): 5'-AMP-activated protein kinase catalytic subunit alpha-1 isoform X1 [K07198; EC 2.7.11.31]
- PRKAB1 (122470293): 5'-AMP-activated protein kinase, regulatory beta subunit [K07199]
- PRKAB2 (122481043): 5'-AMP-activated protein kinase, regulatory beta subunit [K07199]
- PRKAG1 (122472348): 5'-AMP-activated protein kinase, regulatory gamma subunit [K07200]
- PRKAG3 (122481781): 5'-AMP-activated protein kinase, regulatory gamma subunit [K07200]
- PRKAG2 (122488550): 5'-AMP-activated protein kinase, regulatory gamma subunit [K07200]
- IKBKB (122472994): inhibitor of nuclear factor kappa-B kinase subunit beta isoform X1 [K07209; EC 2.7.11.10]
- PPARA (122472913): peroxisome proliferator-activated receptor alpha [K07294]
- ADIPOQ (122491627): adiponectin isoform X1 [K07296]
- ADIPOR2 (122473242): adiponectin receptor [K07297]
- ADIPOR1 (122476010): adiponectin receptor [K07297]
- 122493427: cytochrome P450 2E1 [K07415; EC 1.14.14.-]
- RXRA (122475004): retinoic acid receptor RXR-alpha isoform X1 [K08524]
- PPARG (122487517): peroxisome proliferator-activated receptor gamma isoform X1 [K08530]
- NR1H3 (122484437): oxysterols receptor LXR-alpha isoform X1 [K08536]
- 122473077: cytochrome c [K08738]
- 122479500: cytochrome c [K08738]
- 122488013: cytochrome c [K08738]
- 122491714: cytochrome c [K08738]
- GSK3A (122493979): glycogen synthase kinase-3 alpha [K08822; EC 2.7.11.26]
- ERN1 (122485778): serine/threonine-protein kinase/endoribonuclease IRE1 [K08852; EC 2.7.11.1, 3.1.26.-]
- EIF2AK3 (122497151): LOW QUALITY PROTEIN: eukaryotic translation initiation factor 2-alpha kinase 3 [K08860; EC 2.7.11.1]
- XBP1 (122470426): LOW QUALITY PROTEIN: X-box-binding protein 1 [K09027]
- CEBPA (122494136): CCAAT/enhancer-binding protein alpha [K09055]
- MLXIP (122470179): MLX-interacting protein [K09113]
- MLXIPL (122471364): carbohydrate-responsive element-binding protein isoform X1 [K09113]
- MLX (122485610): max-like protein X isoform X1 [K09113]
- 122478799: C-X-C motif chemokine 15-like [K10030]
- CXCL8 (122478804): interleukin-8 [K10030]
- NDUFB11 (122476785): NADH dehydrogenase (ubiquinone) 1 beta subcomplex subunit 11 [K11351]
- NDUFA12 (122472513): NADH dehydrogenase (ubiquinone) 1 alpha subcomplex subunit 12 [K11352]
- NDUFA13 (122487148): NADH dehydrogenase (ubiquinone) 1 alpha subcomplex subunit 13 [K11353]
- PKLR (122476589): pyruvate kinase PKLR isoform X1 [K12406; EC 2.7.1.40]
- TGFB1 (122494005): transforming growth factor beta-1 proprotein isoform X1 [K13375]
- IRS1 (122481851): insulin receptor substrate 1 [K16172]
- BCL2L11 (122497194): bcl-2-like protein 11 isoform X1 [K16341]

Name of this pathway: Non-alcoholic fatty liver disease - Prionailurus bengalensis (leopard cat)
KEGG pathway pbg04932
Class: Human Diseases > Endocrine and metabolic disease
